Organism: Dyella solisilvae. Proteins placed by automatic annotation (unreviewed entries).

Member: S-methyl-5'-thioinosine phosphorylase (EC 2.4.2.44). Genes: DVT68_18710 (A0A370K519)
  S-methyl-5'-thioinosine + phosphate = 5-(methylsulfanyl)-alpha-D-ribose 1-phosphate + hypoxanthine [RHEA:30643]

Pathway: purine nucleoside salvage (purine metabolism) in Dyella solisilvae.
